Siroheme biosynthesis in Azospirillum cavernae

Class: Porphyrin-containing compound metabolism. Proteins placed by automatic annotation (unreviewed entries).

Sub-pathway: sirohydrochlorin from precorrin-2
Step 1 of 1: precorrin-2 dehydrogenase (EC 1.3.1.76). Genes: D3877_02825 (A0A418W0S3)
  precorrin-2 + NAD(+) = sirohydrochlorin + NADH + 2 H(+) [RHEA:15613]

Not placed at a step:
Other members. Genes: cobA (D3877_22360, A0A418VSQ7), cobA (D3877_22695, A0A418VSW5), cobA (D3877_02830, A0A418W0Q5)
